A KEGG organism pathway
Organism: Humibacter ginsenosidimutans (Prokaryotes > Bacteria > Actinomycetota > Humibacter)
Derived from the reference map by orthology, which does not show that the pathway is active here.
Only part of this genome's gene assignments is listed here.

[Reactions]
4-Hydroxybenzaldehyde => 4-Hydroxybenzoate. 4-Hydroxybenzaldehyde + NAD+ + H2O <=> 4-Hydroxybenzoate + NADH + H+ (R01293, EC 1.2.1.28). Catalysed by benzaldehyde dehydrogenase (NAD): FPZ11_16165.
Benzaldehyde => Benzoate. Benzaldehyde + NAD+ + H2O <=> Benzoate + NADH + H+ (R01419, EC 1.2.1.28). Catalysed by benzaldehyde dehydrogenase (NAD): FPZ11_16165.
Benzamide => Benzoate. Benzamide + H2O <=> Benzoate + Ammonia (R05590, EC 3.5.1.4). Catalysed by amidase: FPZ11_07495, FPZ11_18735.

The pathway described above: Aminobenzoate degradation - Humibacter ginsenosidimutans
KEGG pathway huw00627
Class: Metabolism > Xenobiotics biodegradation and metabolism
